Trehalose biosynthesis in Halopseudomonas litoralis

Class: Glycan biosynthesis. Proteins placed by automatic annotation (unreviewed entries).

Other members. Genes: SAMN05216198_2221 (A0A1H1T6Y5)
